One subsystem of EMBL GEMs Jeotgalibacillus campisalis SF 57, a genome-scale metabolic model of Jeotgalibacillus campisalis SF 57: 105 reactions and 43 genes.
The model file names no subsystems; reactions are grouped by the subsystem or pathway that their identifiers have in BiGG, VMH, KEGG or MetaCyc, so a group may be only a fragment of its pathway.

- Acetoacetyl-ACP + H+ + NADPH <-> (3R)-3-Hydroxyacyl-[acyl-carrier protein] + NADP+ in the cytosol. 3-oxoacyl-[acyl-carrier-protein] reductase (n-C4:0) (EC 1.1.1.100), encoded by WP_041053626.1 or WP_041054470.1 or WP_041057581.1 or WP_041057947.1 or WP_041060261.1 or WP_041060795.1.
- (3R)-3-Hydroxyacyl-[acyl-carrier protein] -> But-2-enoyl-[acyl-carrier protein] + H2O in the cytosol. 3-hydroxyacyl-[acyl-carrier-protein] dehydratase (n-C4:0) (EC 4.2.1.58), no gene assigned.
- But-2-enoyl-[acyl-carrier protein] + H+ + NADH -> Butyryl-ACP (n-C4:0ACP) + NAD+ in the cytosol. Enoyl-[acyl-carrier-protein] reductase (NADH) (n-C4:0) (EC 2.3.1.-), encoded by WP_041058128.1.
- Butyryl-ACP (n-C4:0ACP) + H+ + Malonyl-[acyl-carrier protein] -> 3-Oxohexanoyl-[acyl-carrier protein] + Acyl carrier protein + CO2 in the cytosol. 3-oxoacyl-[acyl-carrier-protein] synthase (n-C6:0) (EC 2.3.1.86), encoded by WP_041054244.1.
- 3-Oxohexanoyl-[acyl-carrier protein] + H+ + NADPH <-> (R)-3-Hydroxyhexanoyl-[acyl-carrier protein] + NADP+ in the cytosol. 3-oxoacyl-[acyl-carrier-protein] reductase (n-C6:0) (EC 2.3.1.86), encoded by WP_041053626.1 or WP_041054470.1 or WP_041057581.1 or WP_041057947.1 or WP_041060261.1 or WP_041060795.1.
- (R)-3-Hydroxyhexanoyl-[acyl-carrier protein] -> H2O + Trans-Hex-2-enoyl-[acyl-carrier protein] in the cytosol. 3-hydroxyacyl-[acyl-carrier-protein] dehydratase (n-C6:0) (EC 4.2.1.59), no gene assigned.
- H+ + NADH + Trans-Hex-2-enoyl-[acyl-carrier protein] -> Hexanoyl-ACP (n-C6:0ACP) + NAD+ in the cytosol. Enoyl-[acyl-carrier-protein] reductase (NADH) (n-C6:0) (EC 2.3.1.-), encoded by WP_041058128.1.
- H+ + Hexanoyl-ACP (n-C6:0ACP) + Malonyl-[acyl-carrier protein] -> 3-Oxooctanoyl-[acyl-carrier protein] + Acyl carrier protein + CO2 in the cytosol. 3-oxoacyl-[acyl-carrier-protein] synthase (n-C8:0) (EC 2.3.1.86), encoded by WP_041054244.1.
- 3-Oxooctanoyl-[acyl-carrier protein] + H+ + NADPH <-> (R)-3-Hydroxyoctanoyl-[acyl-carrier protein] + NADP+ in the cytosol. 3-oxoacyl-[acyl-carrier-protein] reductase (n-C8:0) (EC 2.3.1.86), encoded by WP_041053626.1 or WP_041054470.1 or WP_041057581.1 or WP_041057947.1 or WP_041060261.1 or WP_041060795.1.
- (R)-3-Hydroxyoctanoyl-[acyl-carrier protein] -> H2O + Trans-Oct-2-enoyl-[acyl-carrier protein] in the cytosol. 3-hydroxyacyl-[acyl-carrier-protein] dehydratase (n-C8:0) (EC 4.2.1.59), no gene assigned.
- H+ + NADH + Trans-Oct-2-enoyl-[acyl-carrier protein] -> NAD+ + Octanoyl-ACP (n-C8:0ACP) in the cytosol. Enoyl-[acyl-carrier-protein] reductase (NADH) (n-C8:0) (EC 2.3.1.-), encoded by WP_041058128.1.
- H+ + Malonyl-[acyl-carrier protein] + Octanoyl-ACP (n-C8:0ACP) -> 3-Oxodecanoyl-[acyl-carrier protein] + Acyl carrier protein + CO2 in the cytosol. 3-oxoacyl-[acyl-carrier-protein] synthase (n-C10:0) (EC 2.3.1.86), encoded by WP_041054244.1.
- 3-Oxodecanoyl-[acyl-carrier protein] + H+ + NADPH <-> (R)-3-Hydroxydecanoyl-[acyl-carrier protein] + NADP+ in the cytosol. 3-oxoacyl-[acyl-carrier-protein] reductase (n-C10:0) (EC 2.3.1.86), encoded by WP_041053626.1 or WP_041054470.1 or WP_041057581.1 or WP_041057947.1 or WP_041060261.1 or WP_041060795.1.
- (R)-3-Hydroxydecanoyl-[acyl-carrier protein] -> H2O + Trans-Dec-2-enoyl-[acyl-carrier protein] in the cytosol. 3-hydroxyacyl-[acyl-carrier-protein] dehydratase (n-C10:0) (EC 4.2.1.59), no gene assigned.
- H+ + NADH + Trans-Dec-2-enoyl-[acyl-carrier protein] -> Decanoyl-ACP (n-C10:0ACP) + NAD+ in the cytosol. Enoyl-[acyl-carrier-protein] reductase (NADH) (n-C10:0) (EC 2.3.1.-), encoded by WP_041058128.1.
- Decanoyl-ACP (n-C10:0ACP) + H+ + Malonyl-[acyl-carrier protein] -> 3-Oxododecanoyl-[acyl-carrier protein] + Acyl carrier protein + CO2 in the cytosol. 3-oxoacyl-[acyl-carrier-protein] synthase (n-C12:0) (EC 2.3.1.86), encoded by WP_041054244.1.
- 3-Oxododecanoyl-[acyl-carrier protein] + H+ + NADPH <-> (R)-3-Hydroxydodecanoyl-[acyl-carrier protein] + NADP+ in the cytosol. 3-oxoacyl-[acyl-carrier-protein] reductase (n-C12:0) (EC 2.3.1.86), encoded by WP_041053626.1 or WP_041054470.1 or WP_041057581.1 or WP_041057947.1 or WP_041060261.1 or WP_041060795.1.
- (R)-3-Hydroxydodecanoyl-[acyl-carrier protein] -> H2O + Trans-Dodec-2-enoyl-[acyl-carrier protein] in the cytosol. 3-hydroxyacyl-[acyl-carrier-protein] dehydratase (n-C12:0) (EC 4.2.1.59), no gene assigned.
- H+ + NADH + Trans-Dodec-2-enoyl-[acyl-carrier protein] -> Dodecanoyl-ACP (n-C12:0ACP) + NAD+ in the cytosol. Enoyl-[acyl-carrier-protein] reductase (NADH) (n-C12:0) (EC 2.3.1.-), encoded by WP_041058128.1.
- Dodecanoyl-ACP (n-C12:0ACP) + H+ + Malonyl-[acyl-carrier protein] -> 3-Oxotetradecanoyl-[acyl-carrier protein] + Acyl carrier protein + CO2 in the cytosol. 3-oxoacyl-[acyl-carrier-protein] synthase (n-C14:0) (EC 2.3.1.86), encoded by WP_041054244.1.
- 3-Oxotetradecanoyl-[acyl-carrier protein] + H+ + NADPH <-> (R)-3-Hydroxytetradecanoyl-[acyl-carrier protein] + NADP+ in the cytosol. 3-oxoacyl-[acyl-carrier-protein] reductase (n-C14:0) (EC 2.3.1.86), encoded by WP_041053626.1 or WP_041054470.1 or WP_041057581.1 or WP_041057947.1 or WP_041060261.1 or WP_041060795.1.
- (R)-3-Hydroxytetradecanoyl-[acyl-carrier protein] -> H2O + Trans-Tetradec-2-enoyl-[acyl-carrier protein] in the cytosol. 3-hydroxyacyl-[acyl-carrier-protein] dehydratase (n-C14:0) (EC 4.2.1.59), no gene assigned.
- H+ + NADH + Trans-Tetradec-2-enoyl-[acyl-carrier protein] -> Myristoyl-ACP (n-C14:0ACP) + NAD+ in the cytosol. Enoyl-[acyl-carrier-protein] reductase (NADH) (n-C14:0) (EC 2.3.1.-), encoded by WP_041058128.1.
- H+ + Malonyl-[acyl-carrier protein] + Myristoyl-ACP (n-C14:0ACP) -> 3-Oxohexadecanoyl-[acyl-carrier protein] + Acyl carrier protein + CO2 in the cytosol. 3-oxoacyl-[acyl-carrier-protein] synthase (n-C16:0) (EC 2.3.1.86), encoded by WP_041054244.1.
- 3-Oxohexadecanoyl-[acyl-carrier protein] + H+ + NADPH <-> R-3-hydroxypalmitoyl-[acyl-carrier protein] + NADP+ in the cytosol. 3-oxoacyl-[acyl-carrier-protein] reductase (n-C16:0) (EC 2.3.1.86), encoded by WP_041053626.1 or WP_041054470.1 or WP_041057581.1 or WP_041057947.1 or WP_041060261.1 or WP_041060795.1.
- R-3-hydroxypalmitoyl-[acyl-carrier protein] -> H2O + Trans-Hexadec-2-enoyl-[acyl-carrier protein] in the cytosol. 3-hydroxyacyl-[acyl-carrier-protein] dehydratase (n-C16:0) (EC 4.2.1.59), no gene assigned.
- H+ + NADH + Trans-Hexadec-2-enoyl-[acyl-carrier protein] -> NAD+ + Palmitoyl-ACP (n-C16:0ACP) in the cytosol. Enoyl-[acyl-carrier-protein] reductase (NADH) (n-C16:0) (EC 1.3.1.9), encoded by WP_041058128.1.
- H+ + Malonyl-[acyl-carrier protein] + Palmitoyl-ACP (n-C16:0ACP) -> 3-Oxooctadecanoyl-[acyl-carrier protein] + Acyl carrier protein + CO2 in the cytosol. 3-oxoacyl-[acyl-carrier-protein] synthase (n-C18:0) (EC 2.3.1.41), encoded by WP_041054244.1.
- 3-Oxooctadecanoyl-[acyl-carrier protein] + H+ + NADPH <-> (R)-3-Hydroxyoctadecanoyl-[acyl-carrier protein] + NADP+ in the cytosol. 3-oxoacyl-[acyl-carrier-protein] reductase (n-C18:0) (EC 1.1.1.100), encoded by WP_041053626.1 or WP_041054470.1 or WP_041057581.1 or WP_041057947.1 or WP_041060261.1 or WP_041060795.1.
- (R)-3-Hydroxyoctadecanoyl-[acyl-carrier protein] -> H2O + Trans-octadec-2-enoyl-[acyl-carrier protein] in the cytosol. 3-hydroxyacyl-[acyl-carrier-protein] dehydratase (n-C18:0) (EC 4.2.1.61), no gene assigned.
- H+ + NADH + Trans-octadec-2-enoyl-[acyl-carrier protein] -> NAD+ + Octadecanoyl-ACP (n-C18:0ACP) in the cytosol. Enoyl-[acyl-carrier-protein] reductase (NADH) (n-C18:0) (EC 1.3.1.9), encoded by WP_041058128.1.
- Acyl carrier protein + ATP + Hexadecanoate (n-C16:0) -> AMP + Palmitoyl-ACP (n-C16:0ACP) + Diphosphate in the cytosol. Acyl-[acyl-carrier-protein] synthetase  (n-C16:0) (EC 6.2.1.20), no gene assigned.
- Acyl carrier protein + ATP + Octadecenoate (n-C18:1) -> AMP + Cis-octadec-11-enoyl-[acyl-carrier protein] (n-C18:1) + Diphosphate in the cytosol. Acyl-[acyl-carrier-protein] synthetase  (n-C18:1), no gene assigned.
- Acyl carrier protein + ATP + Dodecanoate (n-C12:0) -> AMP + Dodecanoyl-ACP (n-C12:0ACP) + Diphosphate in the cytosol. Acyl-[acyl-carrier-protein] synthetase  (n-C12:0) (EC 6.2.1.), no gene assigned.
- Trans-Dec-2-enoyl-[acyl-carrier protein] <-> Cis-dec-3-enoyl-[acyl-carrier protein] (n-C10:1) in the cytosol. Trans-2-decenoyl-ACP isomerase, no gene assigned.
- Cis-dec-3-enoyl-[acyl-carrier protein] (n-C10:1) + H+ + Malonyl-[acyl-carrier protein] -> 3-oxo-cis-dodec-5-enoyl-[acyl-carrier protein] + Acyl carrier protein + CO2 in the cytosol. 3-oxoacyl-[acyl-carrier-protein] synthase (n-C12:1) (EC 2.3.1.41), encoded by WP_041054244.1.
- 3-oxo-cis-dodec-5-enoyl-[acyl-carrier protein] + H+ + NADPH -> (R)-3-hydroxy-cis-dodec-5-enoyl-[acyl-carrier protein] + NADP+ in the cytosol. 3-oxoacyl-[acyl-carrier-protein] reductase (n-C12:1) (EC 1.1.1.100), encoded by WP_041053626.1 or WP_041054470.1 or WP_041057581.1 or WP_041057947.1 or WP_041060261.1 or WP_041060795.1.
- (R)-3-hydroxy-cis-dodec-5-enoyl-[acyl-carrier protein] -> H2O + Trans-3-cis-5-dodecenoyl-[acyl-carrier protein] in the cytosol. 3-hydroxyacyl-[acyl-carrier-protein] dehydratase (n-C12:1) (EC 4.2.1.61), no gene assigned.
- H+ + NADH + Trans-3-cis-5-dodecenoyl-[acyl-carrier protein] -> Cis-dodec-5-enoyl-[acyl-carrier protein] (n-C12:1) + NAD+ in the cytosol. Enoyl-[acyl-carrier-protein] reductase (NADH) (n-C12:1) (EC 1.3.1.9), encoded by WP_041058128.1.
- Cis-dodec-5-enoyl-[acyl-carrier protein] (n-C12:1) + H+ + Malonyl-[acyl-carrier protein] -> 3-oxo-cis-myristol-7-eoyl-[acyl-carrier protein] + Acyl carrier protein + CO2 in the cytosol. 3-oxoacyl-[acyl-carrier-protein] synthase (n-C14:1) (EC 2.3.1.41), encoded by WP_041054244.1.
- 3-oxo-cis-myristol-7-eoyl-[acyl-carrier protein] + H+ + NADPH -> (R)-3-hydroxy-cis-myristol-7-eoyl-[acyl-carrier protein] + NADP+ in the cytosol. 3-oxoacyl-[acyl-carrier-protein] reductase (n-C14:1) (EC 1.1.1.100), encoded by WP_041053626.1 or WP_041054470.1 or WP_041057581.1 or WP_041057947.1 or WP_041060261.1 or WP_041060795.1.
- (R)-3-hydroxy-cis-myristol-7-eoyl-[acyl-carrier protein] -> H2O + Trans-3-cis-7-myristoleoyl-[acyl-carrier protein] in the cytosol. 3-hydroxyacyl-[acyl-carrier-protein] dehydratase (n-C14:1) (EC 4.2.1.61), no gene assigned.
- H+ + NADH + Trans-3-cis-7-myristoleoyl-[acyl-carrier protein] -> NAD+ + Cis-tetradec-7-enoyl-[acyl-carrier protein] (n-C14:1) in the cytosol. Enoyl-[acyl-carrier-protein] reductase (NADH) (n-C14:1) (EC 1.3.1.9), encoded by WP_041058128.1.
- H+ + Malonyl-[acyl-carrier protein] + Cis-tetradec-7-enoyl-[acyl-carrier protein] (n-C14:1) -> 3-oxo-cis-palm-9-eoyl-[acyl-carrier protein] + Acyl carrier protein + CO2 in the cytosol. 3-oxoacyl-[acyl-carrier-protein] synthase (n-C16:1) (EC 2.3.1.41), encoded by WP_041054244.1.
- 3-oxo-cis-palm-9-eoyl-[acyl-carrier protein] + H+ + NADPH -> (R)-3-hydroxy-cis-palm-9-eoyl-[acyl-carrier protein] + NADP+ in the cytosol. 3-oxoacyl-[acyl-carrier-protein] reductase (n-C16:1) (EC 1.1.1.100), encoded by WP_041053626.1 or WP_041054470.1 or WP_041057581.1 or WP_041057947.1 or WP_041060261.1 or WP_041060795.1.
- (R)-3-hydroxy-cis-palm-9-eoyl-[acyl-carrier protein] -> H2O + Trans-3-cis-9-palmitoleoyl-[acyl-carrier protein] in the cytosol. 3-hydroxyacyl-[acyl-carrier-protein] dehydratase (n-C16:1) (EC 4.2.1.61), no gene assigned.
- H+ + NADH + Trans-3-cis-9-palmitoleoyl-[acyl-carrier protein] -> Cis-hexadec-9-enoyl-[acyl-carrier protein] (n-C16:1) + NAD+ in the cytosol. Enoyl-[acyl-carrier-protein] reductase (NADH) (n-C16:1) (EC 1.3.1.9), encoded by WP_041058128.1.
- H+ + Cis-hexadec-9-enoyl-[acyl-carrier protein] (n-C16:1) + Malonyl-[acyl-carrier protein] -> 3-oxo-cis-vacc-11-enoyl-[acyl-carrier protein] + Acyl carrier protein + CO2 in the cytosol. 3-oxoacyl-[acyl-carrier-protein] synthase (n-C18:1) (EC 2.3.1.179), encoded by WP_041054244.1.
- 3-oxo-cis-vacc-11-enoyl-[acyl-carrier protein] + H+ + NADPH -> (R)-3-hydroxy-cis-vacc-11-enoyl-[acyl-carrier protein] + NADP+ in the cytosol. 3-oxoacyl-[acyl-carrier-protein] reductase (n-C18:1) (EC 1.1.1.100), encoded by WP_041053626.1 or WP_041054470.1 or WP_041057581.1 or WP_041057947.1 or WP_041060261.1 or WP_041060795.1.
- (R)-3-hydroxy-cis-vacc-11-enoyl-[acyl-carrier protein] -> H2O + Trans-3-cis-11-vacceoyl-[acyl-carrier protein] in the cytosol. 3-hydroxyacyl-[acyl-carrier-protein] dehydratase (n-C18:1) (EC 4.2.1.61), no gene assigned.
- H+ + NADH + Trans-3-cis-11-vacceoyl-[acyl-carrier protein] -> NAD+ + Cis-octadec-11-enoyl-[acyl-carrier protein] (n-C18:1) in the cytosol. Enoyl-[acyl-carrier-protein] reductase (NADH) (n-C18:1) (EC 1.3.1.9), encoded by WP_041058128.1.
- 2 D-Alanine + ATP <-> ADP + D-Alanyl-D-alanine + H+ + Phosphate in the cytosol. D-alanine-D-alanine ligase (reversible) (EC 6.3.2.4), encoded by WP_041055896.1 or WP_041056341.1.
- D-Alanyl-D-alanine + ATP + UDP-N-acetylmuramoyl-L-alanyl-D-gamma-glutamyl-meso-2,6-diaminopimelate -> ADP + H+ + Phosphate + UDP-N-acetylmuramoyl-L-alanyl-D-glutamyl-meso-2,6-diaminopimeloyl-D-alanyl-D-alanine in the cytosol. UDP-N-acetylmuramoyl-L-alanyl-D-glutamyl-meso-2,6-diaminopimeloyl-D-alanyl-D-alanine synthetase (EC 6.3.2.10), encoded by WP_041056344.1.
- Undecaprenyl phosphate + UDP-N-acetylmuramoyl-L-alanyl-D-glutamyl-meso-2,6-diaminopimeloyl-D-alanyl-D-alanine -> Undecaprenyl-diphospho-N-acetylmuramoyl-L-alanyl-D-glutamyl-meso-2,6-diaminopimeloyl-D-alanyl-D-alanine + UMP in the cytosol. Phospho-N-acetylmuramoyl-pentapeptide-transferase (meso-2,6-diaminopimelate) (EC 2.7.8.13), encoded by WP_041057306.1.
- UDP-N-acetyl-D-glucosamine + Undecaprenyl-diphospho-N-acetylmuramoyl-L-alanyl-D-glutamyl-meso-2,6-diaminopimeloyl-D-alanyl-D-alanine -> H+ + Undecaprenyl-diphospho-N-acetylmuramoyl-(N-acetylglucosamine)-L-ala-D-glu-meso-2,6-diaminopimeloyl-D-ala-D-ala + UDP in the cytosol. UDP-N-acetylglucosamine-N-acetylmuramyl-(pentapeptide)pyrophosphoryl-undecaprenol N-acetylglucosamine transferase (EC 2.4.1.227), encoded by WP_041057885.1.
- Undecaprenyl-diphospho-N-acetylmuramoyl-(N-acetylglucosamine)-L-ala-D-glu-meso-2,6-diaminopimeloyl-D-ala-D-ala [cytosol] <-> Undecaprenyl-diphospho-N-acetylmuramoyl-(N-acetylglucosamine)-L-ala-D-glu-meso-2,6-diaminopimeloyl-D-ala-D-ala [extracellular space]. PBP substrate translocator, no gene assigned.
- Two linked disacharide pentapeptide murein units (uncrosslinked, middle of chain) + Undecaprenyl-diphospho-N-acetylmuramoyl-(N-acetylglucosamine)-L-ala-D-glu-meso-2,6-diaminopimeloyl-D-ala-D-ala -> H+ + Three linked disacharide pentapeptide murein units (uncrosslinked, middle of chain) + Undecaprenyl diphosphate in the extracellular space. Murein polymerizing transglycosylase 2 (three linked units), encoded by WP_052476962.1.
- Three linked disacharide pentapeptide murein units (uncrosslinked, middle of chain) -> 2 D-Alanine + Three disacharide linked murein units (pentapeptide crosslinked tetrapeptide (A2pm->D-ala) tetrapeptide corsslinked tetrapeptide (A2pm->D-ala)) (middle of chain) in the extracellular space. Murein crosslinking transpeptidase 1A:(A2pm->D-ala) (periplasm), encoded by WP_052476962.1.
- H2O + Three disacharide linked murein units (pentapeptide crosslinked tetrapeptide (A2pm->D-ala) tetrapeptide corsslinked tetrapeptide (A2pm->D-ala)) (middle of chain) -> D-Alanine + Three disacharide linked murein units (tetrapeptide crosslinked tetrapeptide (A2pm->D-ala) & tetrapeptide corsslinked tetrapeptide (A2pm->D-ala)) (middle of chain) in the extracellular space. Murein D,D-carboxypeptidase (murein5px4px4p) (periplasm) (EC 3.4.16.4), encoded by WP_041058083.1.
- 2 Undecaprenyl-diphospho-N-acetylmuramoyl-(N-acetylglucosamine)-L-ala-D-glu-meso-2,6-diaminopimeloyl-D-ala-D-ala -> 2 H+ + Two linked disacharide pentapeptide murein units (uncrosslinked, middle of chain) + 2 Undecaprenyl diphosphate in the extracellular space. Murein polymerizing transglycosylase, encoded by WP_052476962.1.
- Two linked disacharide pentapeptide murein units (uncrosslinked, middle of chain) -> D-Alanine + Two disacharide linked murein units, pentapeptide crosslinked tetrapeptide (A2pm->D-ala) (middle of chain) in the extracellular space. Murein crosslinking transpeptidase 1A:(A2pm->D-ala) (periplasm), encoded by WP_052476962.1.
- H2O + Two disacharide linked murein units, pentapeptide crosslinked tetrapeptide (A2pm->D-ala) (middle of chain) -> D-Alanine + Two disacharide linked murein units, tetrapeptide corsslinked tetrapeptide (A2pm->D-ala) (middle of chain) in the extracellular space. Murein D,D-carboxypeptidase (murein5px4p) (periplasm) (EC 3.4.16.4), encoded by WP_041058083.1.
- Two linked disacharide pentapeptide murein units (uncrosslinked, middle of chain) -> D-Alanyl-D-alanine + Two disacharide linked murein units, pentapeptide corsslinked tripeptide (A2pm->A2pm) (middle of chain) in the extracellular space. Murein crosslinking transpeptidase 1B:(A2pm->A2pm) (periplasm), encoded by WP_052476962.1.
- H2O + Two linked disacharide pentapeptide murein units (uncrosslinked, middle of chain) -> D-Alanine + Two linked disacharide pentapeptide and tetrapeptide murein units (uncrosslinked, middle of chain) in the extracellular space. Murein D,D-carboxypeptidase (murein5p5p) (periplasm) (EC 3.4.16.4), encoded by WP_041058083.1.
- H2O + Two linked disacharide pentapeptide and tetrapeptide murein units (uncrosslinked, middle of chain) -> D-Alanine + Two linked disacharide tetrapeptide murein units (uncrosslinked, middle of chain) in the extracellular space. Murein D,D-carboxypeptidase (murein5p4p) (periplasm) (EC 3.4.16.4), encoded by WP_041058083.1.
- Ethanolamine -> Acetaldehyde + Ammonium in the cytosol. Ethanolamine ammonia-lyase (EC 4.3.1.7), no gene assigned.
- ATP [cytosol] + CoA [cytosol] + Decanoate (n-C10:0) [periplasm] + H+ [periplasm] -> AMP [cytosol] + Decanoyl-CoA (n-C10:0CoA) [cytosol] + H+ [cytosol] + Diphosphate [cytosol]. Fatty-acid-CoA ligase (decanoate transport via vectoral Co-A coupling), encoded by WP_041054011.1.
- ATP [cytosol] + CoA [cytosol] + Dodecanoate (n-C12:0) [periplasm] + H+ [periplasm] -> AMP [cytosol] + Dodecanoyl-CoA (n-C12:0CoA) [cytosol] + H+ [cytosol] + Diphosphate [cytosol]. Fatty-acid-CoA ligase (dodecanoate transport via vectoral Co-A coupling), encoded by WP_041054011.1.
- ATP [cytosol] + CoA [cytosol] + H+ [periplasm] + Tetradecanoate (n-C14:0) [periplasm] -> AMP [cytosol] + H+ [cytosol] + Diphosphate [cytosol] + Tetradecanoyl-CoA (n-C14:0CoA) [cytosol]. Fatty-acid-CoA ligase (tetradecanoate transport via vectoral Co-A coupling), encoded by WP_041054011.1.
- H2O + Tetradecanoyl-CoA (n-C14:0CoA) -> CoA + H+ + Tetradecanoate (n-C14:0) in the cytosol. Fatty-acid-CoA thioesterase (tetradecanoate) (EC 3.1.2.2), encoded by WP_041058626.1.
- ATP [cytosol] + CoA [cytosol] + H+ [periplasm] + Tetradecenoate (n-C14:1) [periplasm] -> AMP [cytosol] + H+ [cytosol] + Diphosphate [cytosol] + Tetradecenoyl-CoA (n-C14:1CoA) [cytosol]. Fatty-acid-CoA ligase (tetradecenoate transport via vectoral Co-A coupling), encoded by WP_041054011.1.
- H2O + Tetradecenoyl-CoA (n-C14:1CoA) -> CoA + H+ + Tetradecenoate (n-C14:1) in the cytosol. Fatty-acid-CoA thioesterase (tetradecenoate), no gene assigned.
- ATP [cytosol] + CoA [cytosol] + H+ [periplasm] + Hexadecanoate (n-C16:0) [periplasm] -> AMP [cytosol] + H+ [cytosol] + Palmitoyl-CoA (n-C16:0CoA) [cytosol] + Diphosphate [cytosol]. Fatty-acid-CoA ligase (hexadecanoate transport via vectoral Co-A coupling), encoded by WP_041054011.1.
- H2O + Palmitoyl-CoA (n-C16:0CoA) -> CoA + H+ + Hexadecanoate (n-C16:0) in the cytosol. Fatty-acid-CoA thioesterase (hexadecanoate) (EC 3.1.2.22), encoded by WP_041058626.1.
- ATP [cytosol] + CoA [cytosol] + H+ [periplasm] + Hexadecenoate (n-C16:1) [periplasm] -> AMP [cytosol] + H+ [cytosol] + Hexadecenoyl-CoA (n-C16:1CoA) [cytosol] + Diphosphate [cytosol]. Fatty-acid-CoA ligase (hexadecenoate transport via vectoral Co-A coupling), encoded by WP_041054011.1.
- H2O + Hexadecenoyl-CoA (n-C16:1CoA) -> CoA + H+ + Hexadecenoate (n-C16:1) in the cytosol. Fatty-acid-CoA thioesterase (hexadecenoate), encoded by WP_041058626.1.
- ATP [cytosol] + CoA [cytosol] + H+ [periplasm] + Octadecanoate (n-C18:0) [periplasm] -> AMP [cytosol] + H+ [cytosol] + Diphosphate [cytosol] + Stearoyl-CoA (n-C18:0CoA) [cytosol]. Fatty-acid-CoA ligase (octadecanoate transport via vectoral Co-A coupling), encoded by WP_041054011.1.
- ATP [cytosol] + CoA [cytosol] + H+ [periplasm] + Octadecenoate (n-C18:1) [periplasm] -> AMP [cytosol] + H+ [cytosol] + Octadecenoyl-CoA (n-C18:1CoA) [cytosol] + Diphosphate [cytosol]. Fatty-acid-CoA ligase (octadecenoate transport via vectoral Co-A coupling), encoded by WP_041054011.1.
- H2O + Octadecenoyl-CoA (n-C18:1CoA) -> CoA + H+ + Octadecenoate (n-C18:1) in the cytosol. Fatty-acid-CoA thioesterase (octadecenoate), no gene assigned.
- ATP [cytosol] + CoA [cytosol] + H+ [periplasm] + Hexanoate (n-C6:0) [periplasm] -> AMP [cytosol] + H+ [cytosol] + Hexanoyl-CoA (n-C6:0CoA) [cytosol] + Diphosphate [cytosol]. Fatty-acid-CoA ligase (hexanoate transport via vectoral Co-A coupling), encoded by WP_041054011.1.
- ATP [cytosol] + CoA [cytosol] + H+ [periplasm] + Octanoate (n-C8:0) [periplasm] -> AMP [cytosol] + H+ [cytosol] + Octanoyl-CoA (n-C8:0CoA) [cytosol] + Diphosphate [cytosol]. Fatty-acid-CoA ligase (octanoate transport via vectoral Co-A coupling), encoded by WP_041054011.1.
- Acetyl-CoA + D-Glucosamine 1-phosphate -> N-Acetyl-D-glucosamine 1-phosphate + CoA + H+ in the cytosol. Glucosamine-1-phosphate N-acetyltransferase (EC 2.3.1.157), encoded by WP_041054569.1 or WP_041058475.1.
- N-Acetyl-D-glucosamine 1-phosphate + H+ + UTP -> Diphosphate + UDP-N-acetyl-D-glucosamine in the cytosol. UDP-N-acetylglucosamine diphosphorylase (EC 2.7.7.23), encoded by WP_041054569.1 or WP_041058475.1.
- Phosphoenolpyruvate + UDP-N-acetyl-D-glucosamine -> Phosphate + UDP-N-acetyl-3-O-(1-carboxyvinyl)-D-glucosamine in the cytosol. UDP-N-acetylglucosamine 1-carboxyvinyltransferase (EC 2.5.1.7), encoded by WP_041053335.1 or WP_041061708.1.
- H+ + NADPH + UDP-N-acetyl-3-O-(1-carboxyvinyl)-D-glucosamine -> NADP+ + UDP-N-acetylmuramate in the cytosol. UDP-N-acetylenolpyruvoylglucosamine reductase (EC 1.3.1.98), encoded by WP_041057314.1.
- L-Alanine + ATP + UDP-N-acetylmuramate -> ADP + H+ + Phosphate + UDP-N-acetylmuramoyl-L-alanine in the cytosol. UDP-N-acetylmuramoyl-L-alanine synthetase (EC 6.3.2.8), encoded by WP_041060171.1.
- ATP + D-Glutamate + UDP-N-acetylmuramoyl-L-alanine -> ADP + H+ + Phosphate + UDP-N-acetylmuramoyl-L-alanyl-D-glutamate in the cytosol. UDP-N-acetylmuramoyl-L-alanyl-D-glutamate synthetase (EC 6.3.2.9), encoded by WP_041057309.1.
- Meso-2,6-Diaminoheptanedioate + ATP + UDP-N-acetylmuramoyl-L-alanyl-D-glutamate -> ADP + H+ + Phosphate + UDP-N-acetylmuramoyl-L-alanyl-D-gamma-glutamyl-meso-2,6-diaminopimelate in the cytosol. UDP-N-acetylmuramoyl-L-alanyl-D-glutamyl-meso-2,6-diaminopimelate synthetase (EC 6.3.2.13), encoded by WP_041055985.1 or WP_041057084.1 or WP_041057303.1.
- CTP + D-Glucose 1-phosphate + H+ <-> Diphosphate + CDP-glucose in the cytosol. Alpha-D-glucose cytidylyltransferase (EC 2.7.7.33), no gene assigned.
- CDP-glucose -> H2O + CDP-4-dehydro-6-deoxy-D-glucose in the cytosol. CDP glucose 4 6 dehydratase (EC 4.2.1.45), no gene assigned.
- H+ + NADH + CDP-4-dehydro-6-deoxy-D-glucose -> H2O + NAD+ + CDP-4-dehydro-3-6-dideoxy-D-glucose in the cytosol. CDP 4 dehydro 6 deoxyglucose reductase, no gene assigned.
- H+ + NADH + CDP-4-dehydro-3-6-dideoxy-D-glucose -> NAD+ + CDP-abequose in the cytosol. CDP abequose synthase, no gene assigned.
- DTTP + D-Glucose 1-phosphate + H+ -> DTDPglucose + Diphosphate in the cytosol. Glucose-1-phosphate thymidylyltransferase (EC 2.7.7.24), encoded by WP_041061473.1.
- DTDPglucose -> DTDP-4-dehydro-6-deoxy-D-glucose + H2O in the cytosol. DTDPglucose 4,6-dehydratase (EC 4.2.1.46), encoded by WP_041055456.1 or WP_041056240.1 or WP_041060816.1 or WP_041061468.1.
- DTDP-4-dehydro-6-deoxy-D-glucose -> DTDP-4-dehydro-6-deoxy-L-mannose in the cytosol. DTDP-4-dehydrorhamnose 3,5-epimerase (EC 5.1.3.13), encoded by WP_041061471.1.
- DTDP-4-dehydro-6-deoxy-L-mannose + H+ + NADPH -> DTDP-L-rhamnose + NADP+ in the cytosol. DTDP-4-dehydrorhamnose reductase (EC 1.1.1.133), encoded by WP_041061469.1.
- D-Glucose 1-phosphate + H+ + UTP -> Diphosphate + UDPglucose in the cytosol. UTP-glucose-1-phosphate uridylyltransferase (irreversible) (EC 2.7.7.9), encoded by WP_041053933.1 or WP_041061492.1.
- D-Fructose 6-phosphate + L-Glutamine -> D-Glucosamine 6-phosphate + L-Glutamate in the cytosol. Glutamine-fructose-6-phosphate transaminase (EC 2.6.1.16), encoded by WP_041054926.1.
- D-Glucosamine 1-phosphate <-> D-Glucosamine 6-phosphate in the cytosol. Phosphoglucosamine mutase (EC 5.4.2.10), encoded by WP_041054923.1.
- D-Glutamate <-> L-Glutamate in the cytosol. Glutamate racemase (EC 5.1.1.3), encoded by WP_041059901.1.
- GDP + H+ + D-Mannose 1-phosphate -> GDP-D-mannose + Phosphate in the cytosol. Mannose-1-phosphate guanylyltransferase (GDP) (EC 2.7.7.22), encoded by WP_041058475.1.
- H2O + Two linked disacharide pentapeptide and tripeptide murein units (uncrosslinked, middle of chain) -> D-Alanine + Two linked disacharide tetrapeptide and tripeptide murein units (uncrosslinked, middle of chain) in the extracellular space. Murein D,D-carboxypeptidase (murein5p3p) (periplasm) (EC 3.4.16.4), encoded by WP_041058083.1.
- H2O + 1D-myo-Inositol 1-phosphate -> Myo-Inositol + Phosphate in the cytosol. Myo-inositol 1-phosphatase (EC 3.1.3.25), encoded by WP_041055538.1 or WP_041057190.1.
- Acetyl-CoA + Undecaprenyl diphosphate galactose-rhamnose-mannose-abequose -> CoA + Undecaprenyl diphosphate galactose-rhamnose-mannose-abequose-acetyl in the cytosol. O-antigen Acetyl-Transferase, no gene assigned.
- H2O + Undecaprenyl diphosphate -> H+ + Phosphate + Undecaprenyl phosphate in the cytosol. Undecaprenyl-diphosphatase, encoded by WP_041056867.1 or WP_041058902.1.

Subsystem: Cell Envelope Biosynthesis